A KEGG organism pathway
Organism: Alicyclobacillus fastidiosus (Prokaryotes > Bacteria > Bacilli > Alicyclobacillus)
Projected from a reference pathway through KEGG orthologs, so not all of it need apply to this organism.

Reaction sequence 1:
1) L-Glutamate => 4-Aminobutanoate. L-Glutamate <=> 4-Aminobutanoate + CO2 (R00261, EC 4.1.1.15). Catalysed by glutamate decarboxylase: NZD89_13195, NZD89_16675.
2) 4-Aminobutanoate <=> Succinate semialdehyde. 4-Aminobutanoate + 2-Oxoglutarate <=> Succinate semialdehyde + L-Glutamate (R01648, EC 2.6.1.19). Catalysed by 4-aminobutyrate aminotransferase / (S)-3-amino-2-methylpropionate transaminase / 5-aminovalerate transaminase: gabT (NZD89_19710).
3) Succinate semialdehyde => Succinate. Succinate semialdehyde + NAD+ + H2O <=> Succinate + NADH + H+ (R00713, EC 1.2.1.16). Catalysed by succinate-semialdehyde dehydrogenase / glutarate-semialdehyde dehydrogenase: NZD89_06545, NZD89_23310. Alternatively: Succinate semialdehyde + NADP+ + H2O <=> Succinate + NADPH + H+ (R00714, EC 1.2.1.16, 1.2.1.79). Catalysed by succinate-semialdehyde dehydrogenase / glutarate-semialdehyde dehydrogenase: NZD89_06545, NZD89_23310.

Further reactions:
- L-Glutamate <=> Ammonia + 2-Oxoglutarate. L-Glutamate + NAD+ + H2O <=> 2-Oxoglutarate + Ammonia + NADH + H+ (R00243, EC 1.4.1.2). Catalysed by glutamate dehydrogenase: NZD89_14405, NZD89_19010, NZD89_23555.
- L-Glutamate <=> Ammonia + 2-Oxoglutarate. L-Glutamate + NADP+ + H2O <=> 2-Oxoglutarate + Ammonia + NADPH + H+ (R00248, EC 1.4.1.13). Catalysed by glutamate synthase (NADPH) large chain: NZD89_19340.
- L-Glutamine + 2-Oxoglutarate => L-Glutamate. 2 L-Glutamate + NADP+ <=> L-Glutamine + 2-Oxoglutarate + NADPH + H+ (R00114, EC 1.4.1.13). Catalysed by glutamate synthase (NADPH) large chain: NZD89_19340.
- L-Glutamate => L-Glutamine. ATP + L-Glutamate + Ammonia <=> ADP + Orthophosphate + L-Glutamine (R00253, EC 6.3.1.2). Catalysed by glutamine synthetase: glnA (NZD89_00915), glnA (NZD89_04035), glnA (NZD89_17100).
- L-Glutamine => Ammonia + L-Glutamate. L-Glutamine + H2O <=> L-Glutamate + Ammonia (R00256, EC 3.5.1.2, 6.3.5.5). Catalysed by carbamoyl-phosphate synthase large subunit: carB (NZD89_19025); carbamoyl-phosphate synthase small subunit: carA (NZD89_19030); phosphoribosylformylglycinamidine synthase subunit PurQ / glutaminase: purQ (NZD89_26080).
- L-Glutamine => Carbamoyl phosphate. 2 ATP + L-Glutamine + HCO3- + H2O <=> 2 ADP + Orthophosphate + L-Glutamate + Carbamoyl phosphate (R00575, EC 6.3.5.5). Catalysed by carbamoyl-phosphate synthase large subunit: carB; carbamoyl-phosphate synthase small subunit: carA.
- L-Glutamine => D-Glucosamine 6-phosphate. L-Glutamine + D-Fructose 6-phosphate <=> L-Glutamate + D-Glucosamine 6-phosphate (R00768, EC 2.6.1.16). Catalysed by glutamine---fructose-6-phosphate transaminase (isomerizing): glmS (NZD89_02015).
- L-Glutamine => 5-Phosphoribosylamine. 5-Phosphoribosylamine + Diphosphate + L-Glutamate <=> L-Glutamine + 5-Phospho-alpha-D-ribose 1-diphosphate + H2O (R01072, EC 2.4.2.14). Catalysed by amidophosphoribosyltransferase: purF (NZD89_16275), purF (NZD89_26070).
- (S)-1-Pyrroline-5-carboxylate <=> L-Glutamate. (S)-1-Pyrroline-5-carboxylate + NAD+ + 2 H2O <=> L-Glutamate + NADH + H+ (R00707, EC 1.2.1.88). Catalysed by 1-pyrroline-5-carboxylate dehydrogenase: pruA (NZD89_22105), pruA (NZD89_23545).
- (S)-1-Pyrroline-5-carboxylate <=> L-Glutamate. (S)-1-Pyrroline-5-carboxylate + NADP+ + 2 H2O <=> L-Glutamate + NADPH + H+ (R00708, EC 1.2.1.88). Catalysed by 1-pyrroline-5-carboxylate dehydrogenase: pruA.
- Pyruvate => L-Alanine. L-Alanine + NAD+ + H2O <=> Pyruvate + Ammonia + NADH + H+ (R00396, EC 1.4.1.1). Catalysed by alanine dehydrogenase: ald (NZD89_21510).
- L-Aspartate <=> Oxaloacetate. L-Aspartate + 2-Oxoglutarate <=> Oxaloacetate + L-Glutamate (R00355, EC 2.6.1.1). Catalysed by aspartate aminotransferase: NZD89_27390.
- L-Aspartate => Oxaloacetate. L-Aspartate + H2O + Oxygen <=> Oxaloacetate + Ammonia + Hydrogen peroxide (R00357, EC 1.4.3.16). Catalysed by L-aspartate oxidase: nadB (NZD89_21240).
- L-Aspartate => L-Alanine. L-Aspartate <=> L-Alanine + CO2 (R00397, EC 4.1.1.12). Catalysed by aspartate 4-decarboxylase: aspD (NZD89_22440).
- L-Asparagine => L-Aspartate. L-Asparagine + H2O <=> L-Aspartate + Ammonia (R00485, EC 3.5.1.1). Catalysed by L-asparaginase: NZD89_22120.
- L-Aspartate => Fumarate. L-Aspartate <=> Fumarate + Ammonia (R00490, EC 4.3.1.1). Catalysed by aspartate ammonia-lyase: NZD89_21390.
- L-Aspartate <=> L-Asparagine. ATP + L-Aspartate + L-Glutamine + H2O <=> AMP + Diphosphate + L-Asparagine + L-Glutamate (R00578, EC 6.3.5.4). Catalysed by asparagine synthase (glutamine-hydrolysing): asnB (NZD89_01240), asnB (NZD89_24850).
- L-Aspartate => N6-(1,2-Dicarboxyethyl)-AMP. GTP + IMP + L-Aspartate <=> GDP + Orthophosphate + N6-(1,2-Dicarboxyethyl)-AMP (R01135, EC 6.3.4.4). Catalysed by adenylosuccinate synthase: NZD89_07445.
- N6-(1,2-Dicarboxyethyl)-AMP => Fumarate. N6-(1,2-Dicarboxyethyl)-AMP <=> Fumarate + AMP (R01083, EC 4.3.2.2). Catalysed by adenylosuccinate lyase: purB (NZD89_26095).
- L-Aspartate => N-Carbamoyl-L-aspartate. Carbamoyl phosphate + L-Aspartate <=> Orthophosphate + N-Carbamoyl-L-aspartate (R01397, EC 2.1.3.2). Catalysed by aspartate carbamoyltransferase catalytic subunit: pyrB (NZD89_19040).
- L-Aspartate => N-(L-Arginino)succinate. ATP + L-Citrulline + L-Aspartate <=> AMP + Diphosphate + N-(L-Arginino)succinate (R01954, EC 6.3.4.5). Catalysed by argininosuccinate synthase: NZD89_16265, NZD89_19330.
- N-(L-Arginino)succinate => Fumarate. N-(L-Arginino)succinate <=> Fumarate + L-Arginine (R01086, EC 4.3.2.1). Catalysed by argininosuccinate lyase: argH (NZD89_19325).

Compounds on the reference map, across all species:
Ammonia; Pyruvate; L-Glutamate; 2-Oxoglutarate; Oxaloacetate; L-Alanine; Succinate; L-Aspartate; L-Glutamine; Fumarate; L-Asparagine; Citrate; Carbamoyl phosphate; Succinate semialdehyde; 4-Aminobutanoate; D-Glucosamine 6-phosphate; D-Aspartate; N-Carbamoyl-L-aspartate; 2-Oxoglutaramate; N-Acetyl-L-aspartate; 2-Oxosuccinamate; 5-Phosphoribosylamine; N-(L-Arginino)succinate; N6-(1,2-Dicarboxyethyl)-AMP; (S)-1-Pyrroline-5-carboxylate; N-Acetylaspartylglutamate; beta-Citryl-L-glutamate; N-Acetylaspartylglutamylglutamate

The pathway described above: Alanine, aspartate and glutamate metabolism - Alicyclobacillus fastidiosus
KEGG pathway afas00250
Class: Metabolism > Amino acid metabolism

Modules complete in this genome:
- GABA (gamma-Aminobutyrate) shunt (M00027)

Related pathways:
- Glycolysis / Gluconeogenesis; Citrate cycle (TCA cycle); Arginine biosynthesis; Purine metabolism; Pyrimidine metabolism; Glycine, serine and threonine metabolism; Monobactam biosynthesis; Lysine biosynthesis; Arginine and proline metabolism; Histidine metabolism; beta-Alanine metabolism; Cyanoamino acid metabolism; D-Amino acid metabolism; Glutathione metabolism; Amino sugar and nucleotide sugar metabolism; Pyruvate metabolism; Glyoxylate and dicarboxylate metabolism; Butanoate metabolism; C5-Branched dibasic acid metabolism; Nicotinate and nicotinamide metabolism; Pantothenate and CoA biosynthesis; Porphyrin metabolism; Nitrogen metabolism
